Type IV secretion system in Candidatus Thiodictyon syntrophicum Cad16T

Genome GCF_002813775.1 (Gammaproteobacteria); 2 of 18 orthologous groups present.

- VirB1, Type IV secretion system lytic transglycosylase VirB1 (COG6031): THSYN_RS30485 (WP_236849009.1, 318 aa)
- VirJ, Type IV secretion/DNA transfer system protein VirJ (COG3946): THSYN_RS31945 (WP_100923107.1, 474 aa)
Not found in this genome: VirB2 (COG3838), VirB3 (COG3702), VirB4 (COG3451), VirB5 (COG6032), VirB6 (COG3704), VirB7 (COG6033), VirB8 (COG3736), VirB9 (COG3504), VirB10 (COG2948), VirB11 (COG0630), VirD2 (COG3843), VirD4 (COG3505), TraF (COG4959), TrbD (COG5268), TrbF (COG3701), TrbL (COG3846)
